A KEGG organism pathway
Organism: Pectobacterium odoriferum (Prokaryotes > Bacteria > Enterobacteria > Pectobacterium)
Projected from a reference pathway through KEGG orthologs, so not all of it need apply to this organism.

## Genes
- BCS7_02385: 5-formyltetrahydrofolate cyclo-ligase [K01934; EC 6.3.3.2]
- folA (BCS7_18225): dihydrofolate reductase [K00287; EC 1.5.1.3]
- BCS7_15425: serine hydroxymethyltransferase [K00600; EC 2.1.2.1]
- glyA (BCS7_19130): serine hydroxymethyltransferase [K00600; EC 2.1.2.1]
- BCS7_04795: thymidylate synthase [K00560; EC 2.1.1.45]
- BCS7_07720: homocysteine methyltransferase [K00547; EC 2.1.1.10]
- metH (BCS7_18805): B12-dependent methionine synthase [K00548; EC 2.1.1.13]

Name of this pathway: Folate transport and metabolism - Pectobacterium odoriferum
KEGG pathway pcv04981
Class: Organismal Systems > Digestive system
